One subsystem of EMBL GEMs Halothermothrix orenii H 168 H 168 DSM 9562, a genome-scale metabolic model of Halothermothrix orenii H 168 H 168 DSM 9562: 7 reactions and 8 genes.
The model file names no subsystems; reactions are grouped by the subsystem or pathway that their identifiers have in BiGG, VMH, KEGG or MetaCyc, so a group may be only a fragment of its pathway.

1. Dihydrofolate reductase
   7,8-Dihydrofolate + NADP+ ⇌ NADPH + Folate  (cytosol)

2. Formate-tetrahydrofolate ligase, EC 6.3.4.3
   ATP + Formate + 5,6,7,8-Tetrahydrofolate → 10-Formyltetrahydrofolate + ADP + Phosphate  (cytosol)
   Genes: WP_012635020.1 or WP_012635593.1

3. Methenyltetrahydrofolate cyclohydrolase, EC 3.5.4.9
   H2O + 5,10-Methenyltetrahydrofolate ⇌ 10-Formyltetrahydrofolate + H+  (cytosol)
   Genes: WP_012635020.1 or WP_012635593.1

4. Glycolaldehyde dehydrogenase, EC 1.2.1.21
   Glycolaldehyde + H2O + NAD+ → Glycolate + 2 H+ + NADH  (cytosol)

5. Glycine Cleavage System, EC 2.1.2.10
   Glycine + NAD+ + 5,6,7,8-Tetrahydrofolate → CO2 + 5,10-Methylenetetrahydrofolate + NADH + Ammonium  (cytosol)
   Genes: WP_015923817.1 and WP_015924054.1 and WP_015924055.1 and WP_015924056.1 and WP_015924057.1

6. Methylenetetrahydrofolate dehydrogenase (NADP), EC 1.5.1.5
   5,10-Methylenetetrahydrofolate + NADP+ ⇌ 5,10-Methenyltetrahydrofolate + NADPH  (cytosol)
   Genes: WP_012635593.1

7. 5 10 methylenetetrahydrofolatereductase  NADPH, EC 1.5.1.20
   2 H+ + 5,10-Methylenetetrahydrofolate + NADPH → 5-Methyltetrahydrofolate + NADP+  (cytosol)
   Genes: WP_015923674.1

Genes: WP_012635020.1, WP_012635593.1, WP_015923817.1, WP_015924054.1, WP_015924055.1, WP_015924056.1, WP_015924057.1, WP_015923674.1

Subsystem: Folate Metabolism